Thiamine diphosphate biosynthesis in Junco hyemalis

Class: Cofactor biosynthesis. Proteins placed by automatic annotation (unreviewed entries).

Sub-pathway: thiamine diphosphate from thiamine
Step 1 of 1. Genes: ENSJHYG00000007307.1 (A0A8C5ITG4)
  thiamine + UTP = thiamine diphosphate + UMP + H(+) [RHEA:79423]
